# Amino sugar and nucleotide sugar metabolism - Pseudomonas palleroniana
KEGG pathway ppae00520
Organism: Pseudomonas palleroniana (Prokaryotes > Bacteria > other Gammaproteobacteria > Pseudomonas)
Derived from the reference map by orthology, which does not show that the pathway is active here.
Class: Metabolism > Glycan biosynthesis and metabolism

UDP-MurNAc biosynthesis, Fru-6P => UDP-MurNAc (module M00995, complete in this genome):
1. D-Fructose 6-phosphate => D-Glucosamine 6-phosphate. L-Glutamine + D-Fructose 6-phosphate <=> L-Glutamate + D-Glucosamine 6-phosphate (R00768, EC 2.6.1.16). Catalysed by glutamine---fructose-6-phosphate transaminase (isomerizing): LDL65_05705, glmS (LDL65_11030).
2. D-Glucosamine 6-phosphate <=> alpha-D-Glucosamine 1-phosphate. alpha-D-Glucosamine 1-phosphate <=> D-Glucosamine 6-phosphate (R02060, EC 5.4.2.10). Catalysed by phosphoglucosamine mutase: glmM (LDL65_06830).
3. alpha-D-Glucosamine 1-phosphate => N-Acetyl-alpha-D-glucosamine 1-phosphate. Acetyl-CoA + alpha-D-Glucosamine 1-phosphate <=> CoA + N-Acetyl-alpha-D-glucosamine 1-phosphate (R05332, EC 2.3.1.157). Catalysed by bifunctional UDP-N-acetylglucosamine pyrophosphorylase / glucosamine-1-phosphate N-acetyltransferase: glmU (LDL65_11040).
4. N-Acetyl-alpha-D-glucosamine 1-phosphate => UDP-N-acetyl-alpha-D-glucosamine. UTP + N-Acetyl-alpha-D-glucosamine 1-phosphate <=> Diphosphate + UDP-N-acetyl-alpha-D-glucosamine (R00416, EC 2.7.7.23). Catalysed by bifunctional UDP-N-acetylglucosamine pyrophosphorylase / glucosamine-1-phosphate N-acetyltransferase: glmU.
5. UDP-N-acetyl-alpha-D-glucosamine => UDP-N-acetyl-3-(1-carboxyvinyl)-D-glucosamine. Phosphoenolpyruvate + UDP-N-acetyl-alpha-D-glucosamine <=> UDP-N-acetyl-3-(1-carboxyvinyl)-D-glucosamine + Orthophosphate (R00660, EC 2.5.1.7). Catalysed by UDP-N-acetylglucosamine 1-carboxyvinyltransferase: murA (LDL65_15785).
6. UDP-N-acetyl-3-(1-carboxyvinyl)-D-glucosamine => UDP-N-acetylmuramate. UDP-N-acetylmuramate + NAD+ <=> UDP-N-acetyl-3-(1-carboxyvinyl)-D-glucosamine + NADH + H+ (R03191, EC 1.3.1.98). Catalysed by UDP-N-acetylmuramate dehydrogenase: murB (LDL65_28055). Alternatively: UDP-N-acetylmuramate + NADP+ <=> UDP-N-acetyl-3-(1-carboxyvinyl)-D-glucosamine + NADPH + H+ (R03192, EC 1.3.1.98). Catalysed by UDP-N-acetylmuramate dehydrogenase: murB.

UDP-MurNAc biosynthesis, anhMurNAc => UDP-MurNAc (module M00996, complete in this genome):
1. 1,6-Anhydro-N-acetyl-beta-muramate => N-Acetylmuramic acid 6-phosphate. ATP + 1,6-Anhydro-N-acetyl-beta-muramate + H2O <=> ADP + N-Acetylmuramic acid 6-phosphate (R12755, EC 2.7.1.170). Catalysed by anhydro-N-acetylmuramic acid kinase: LDL65_08225.
2. N-Acetylmuramic acid 6-phosphate => N-Acetylmuramate. N-Acetylmuramic acid 6-phosphate + H2O <=> N-Acetylmuramate + Orthophosphate (R11785, EC 3.1.3.105). Catalysed by N-acetyl-D-muramate 6-phosphate phosphatase: mupP (LDL65_19420).
3. N-Acetylmuramate => N-Acetylmuramic acid alpha-1-phosphate. N-Acetylmuramate + ATP <=> N-Acetylmuramic acid alpha-1-phosphate + ADP (R11024, EC 2.7.1.221). Catalysed by N-acetylmuramate 1-kinase: LDL65_08370.
4. N-Acetylmuramic acid alpha-1-phosphate => UDP-N-acetylmuramate. N-Acetylmuramic acid alpha-1-phosphate + UTP <=> UDP-N-acetylmuramate + Diphosphate (R11025, EC 2.7.7.99). Catalysed by N-acetyl-alpha-D-muramate 1-phosphate uridylyltransferase: LDL65_08365.

UDP-Glc biosynthesis, Glc => UDP-Glc (module M00549, complete in this genome):
1. alpha-D-Glucose => alpha-D-Glucose 6-phosphate. ATP + alpha-D-Glucose <=> ADP + alpha-D-Glucose 6-phosphate (R01786, EC 2.7.1.2). Catalysed by glucokinase: LDL65_05375.
2. alpha-D-Glucose 6-phosphate <=> D-Glucose 1-phosphate. D-Glucose 1-phosphate <=> alpha-D-Glucose 6-phosphate (R00959, EC 5.4.2.2). Catalysed by phosphoglucomutase: pgm (LDL65_25200).
3. D-Glucose 1-phosphate <=> UDP-glucose. UTP + D-Glucose 1-phosphate <=> Diphosphate + UDP-glucose (R00289, EC 2.7.7.9). Catalysed by UTP--glucose-1-phosphate uridylyltransferase: galU (LDL65_25960).

GDP-Man biosynthesis, Fru-6P => GDP-Man (module M01000, partly present):
1. D-Fructose 6-phosphate <=> D-Mannose 6-phosphate. D-Mannose 6-phosphate <=> D-Fructose 6-phosphate (R00772, EC 5.3.1.8). Catalysed by mannose-1-phosphate guanylyltransferase / mannose-6-phosphate isomerase: LDL65_16195, LDL65_20835.
2. D-Mannose 6-phosphate <=> D-Mannose 1-phosphate. Reaction R01818. No gene is listed for this step.
3. D-Mannose 1-phosphate <=> GDP-mannose. GTP + D-Mannose 1-phosphate <=> Diphosphate + GDP-mannose (R00885, EC 2.7.7.13). Catalysed by mannose-1-phosphate guanylyltransferase / mannose-6-phosphate isomerase: LDL65_16195, LDL65_20835.

Further reactions:
UDP-glucose => UDP-glucuronate. UDP-glucose + H2O + 2 NAD+ <=> UDP-glucuronate + 2 NADH + 2 H+ (R00286, EC 1.1.1.22). Catalysed by UDPglucose 6-dehydrogenase: LDL65_25720.
UDP-glucose <=> UDP-alpha-D-galactose (R00291, EC 5.1.3.2). Catalysed by UDP-glucose 4-epimerase: LDL65_13675.
Chitin => N-Acetyl-D-glucosamine. Chitin + H2O <=> N-Acetyl-D-glucosamine + Chitin (R01206, EC 3.2.1.14). Catalysed by chitinase: LDL65_21425.
N-Acetyl-D-glucosamine 6-phosphate => D-Glucosamine 6-phosphate. N-Acetyl-D-glucosamine 6-phosphate + H2O <=> D-Glucosamine 6-phosphate + Acetate (R02059, EC 3.5.1.25). Catalysed by N-acetylglucosamine-6-phosphate deacetylase: nagA (LDL65_05700).
N-Acetyl-D-glucosamine => N-Acetyl-D-glucosamine 6-phosphate. Protein N(pi)-phospho-L-histidine + N-Acetyl-D-glucosamine <=> Protein histidine + N-Acetyl-D-glucosamine 6-phosphate (R05199, EC 2.7.1.193). Catalysed by N-acetylglucosamine PTS system EIICBA or EIICB component: nagE (LDL65_05715).
N-Acetyl-D-glucosamine => N-Acetyl-alpha-D-glucosamine 1-phosphate. N-Acetyl-D-glucosamine + ATP <=> N-Acetyl-alpha-D-glucosamine 1-phosphate + ADP (R08968, EC 2.7.1.162, 2.7.1.-). Catalysed by N-acetylmuramate 1-kinase: LDL65_08370.
Chitin => Chitobiose. Chitin + H2O <=> Chitobiose + Chitin (R02334, EC 3.2.1.14). Catalysed by chitinase: LDL65_21425.
Chitobiose => N-Acetyl-D-glucosamine. Chitobiose + H2O <=> 2 N-Acetyl-D-glucosamine (R00022, EC 3.2.1.52). Catalysed by beta-N-acetylhexosaminidase: nagZ (LDL65_19125).
alpha-D-Glucose 6-phosphate <=> beta-D-Fructose 6-phosphate (R02740, EC 5.3.1.9). Catalysed by glucose-6-phosphate isomerase: pgi (LDL65_06745).
alpha-D-Glucose 6-phosphate <=> D-Fructose 6-phosphate (R13199, EC 5.3.1.9). Catalysed by glucose-6-phosphate isomerase: pgi.
D-Glucose 1-phosphate => dTDP-glucose. dTTP + D-Glucose 1-phosphate <=> Diphosphate + dTDP-glucose (R02328, EC 2.7.7.24). Catalysed by glucose-1-phosphate thymidylyltransferase: rfbA (LDL65_12670).
GDP-mannose => GDP-D-mannuronate. GDP-mannose + H2O + 2 NAD+ <=> GDP-D-mannuronate + 2 NADH + 2 H+ (R00880, EC 1.1.1.132). Catalysed by GDP-mannose 6-dehydrogenase: LDL65_16250.
D-Fructose => D-Fructose 6-phosphate. ATP + D-Fructose <=> ADP + D-Fructose 6-phosphate (R00760, EC 2.7.1.4). Catalysed by fructokinase: LDL65_23375.

Modules complete in this genome:
UDP-Glc biosynthesis, Glc => UDP-Glc (M00549)
UDP-GlcNAc biosynthesis, prokaryotes, Fru-6P => UDP-GlcNAc (M00909)
UDP-MurNAc biosynthesis, Fru-6P => UDP-MurNAc (M00995)
UDP-MurNAc biosynthesis, anhMurNAc => UDP-MurNAc (M00996)
